L-leucine biosynthesis in Candidatus Kinetoplastidibacterium stringomonadis TCC290E

Class: Amino-acid biosynthesis. Proteins placed by automatic annotation (unreviewed entries).

Sub-pathway: L-leucine from 3-methyl-2-oxobutanoate
Step 1 of 4: 2-isopropylmalate synthase (EC 2.3.3.13). Genes: leuA (CONE_0211, M1LVC2)
  3-methyl-2-oxobutanoate + acetyl-CoA + H2O = (2S)-2-isopropylmalate + CoA + H(+) [RHEA:21524]
Step 2 of 4: 3-isopropylmalate dehydratase (EC 4.2.1.33). Genes: leuD (CONE_0437, M1LVX6), leuC (CONE_0436, M1M895)
  (2R,3S)-3-isopropylmalate = (2S)-2-isopropylmalate [RHEA:32287]
Step 3 of 4: 3-isopropylmalate dehydrogenase (EC 1.1.1.85). Genes: leuB (CONE_0438, M1LRR7)
  (2R,3S)-3-isopropylmalate + NAD(+) = 4-methyl-2-oxopentanoate + CO2 + NADH [RHEA:32271]
